Organism: Notoacmeibacter ruber. Proteins placed by automatic annotation (unreviewed entries).

Sub-pathway: (S)-tetrahydrodipicolinate from L-aspartate
Step 1 of 4: aspartate kinase (EC 2.7.2.4). Genes: D8780_10510 (A0A3L7JD25)
  L-aspartate + ATP = 4-phospho-L-aspartate + ADP [RHEA:23776]
Step 2 of 4: aspartate-semialdehyde dehydrogenase (EC 1.2.1.11). Genes: asd (D8780_13610, A0A3L7JEM7)
  L-aspartate 4-semialdehyde + phosphate + NADP(+) = 4-phospho-L-aspartate + NADPH + H(+) [RHEA:24284]
Step 3 of 4: 4-hydroxy-tetrahydrodipicolinate synthase (EC 4.3.3.7). Genes: dapA (D8780_04560, A0A3L7JAV5)
  L-aspartate 4-semialdehyde + pyruvate = (2S,4S)-4-hydroxy-2,3,4,5-tetrahydrodipicolinate + H2O + H(+) [RHEA:34171]
Step 4 of 4: 4-hydroxy-tetrahydrodipicolinate reductase (EC 1.17.1.8). Genes: dapB (D8780_14480, A0A3L7JEQ0)
  (S)-2,3,4,5-tetrahydrodipicolinate + NADP(+) + H2O = (2S,4S)-4-hydroxy-2,3,4,5-tetrahydrodipicolinate + NADPH + H(+) [RHEA:35331]
  (S)-2,3,4,5-tetrahydrodipicolinate + NAD(+) + H2O = (2S,4S)-4-hydroxy-2,3,4,5-tetrahydrodipicolinate + NADH + H(+) [RHEA:35323]

Sub-pathway: LL-2,6-diaminopimelate from (S)-tetrahydrodipicolinate (succinylase route)
Step 1 of 3: 2,3,4,5-tetrahydropyridine-2,6-dicarboxylate N-succinyltransferase (EC 2.3.1.117). Genes: dapD (D8780_01370, A0A3L7JF07)
  (S)-2,3,4,5-tetrahydrodipicolinate + succinyl-CoA + H2O = (S)-2-succinylamino-6-oxoheptanedioate + CoA [RHEA:17325]
Step 3 of 3: succinyl-diaminopimelate desuccinylase (EC 3.5.1.18). Genes: dapE (D8780_01365, A0A3L7JFS4)
  N-succinyl-(2S,6S)-2,6-diaminopimelate + H2O = (2S,6S)-2,6-diaminopimelate + succinate [RHEA:22608]

Sub-pathway: DL-2,6-diaminopimelate from LL-2,6-diaminopimelate
Step 1 of 1: diaminopimelate epimerase (EC 5.1.1.7). Genes: dapF (D8780_13445, A0A3L7JH13)
  (2S,6S)-2,6-diaminopimelate = meso-2,6-diaminopimelate [RHEA:15393]

Sub-pathway: L-lysine from DL-2,6-diaminopimelate
Step 1 of 1: diaminopimelate decarboxylase (EC 4.1.1.20). Genes: lysA (D8780_10750, A0A3L7JCU8)
  meso-2,6-diaminopimelate + H(+) = L-lysine + CO2 [RHEA:15101]

Pathway: L-lysine biosynthesis via DAP pathway (amino-acid biosynthesis) in Notoacmeibacter ruber.
